MapMan bin: Cell cycle organisation > mitosis and meiosis > meiotic recombination > meiotic crossover > class II interference-insensitive crossover pathway > MUS81-dependent pathway
Species: Aquilegia oxysepala
Database: MapMan bin assignment (PLAZA 5.0)
Identifier: 13.3.5.5.2.1
Parent bin: Cell cycle organisation > mitosis and meiosis > meiotic recombination > meiotic crossover > class II interference-insensitive crossover pathway
Child terms with annotated genes: Cell cycle organisation > mitosis and meiosis > meiotic recombination > meiotic crossover > class II interference-insensitive crossover pathway > MUS81-dependent pathway > MUS81-EME1 Holliday junction cleavage heterodimer (3)

Cell cycle organisation > mitosis and meiosis > meiotic recombination > meiotic crossover > class II interference-insensitive crossover pathway > MUS81-dependent pathway > MUS81-EME1 Holliday junction cleavage heterodimer (3):
Aqoxy5G02041, Aqoxy1G00293, Aqoxy4G02517
